Enzyme: Taf8
Organism: Rattus norvegicus (translated from human by orthology)
Modification: acetylation

Substrates and sites (the sources may list a subunit or partner of the modifying enzyme):
H3-3b: Lys10 [SIGNOR; PMID 34811519]; Lys15 [SIGNOR; PMID 34811519]
Q6LED0: Lys10 [SIGNOR; PMID 34811519]; Lys15 [SIGNOR; PMID 34811519]